L-proline biosynthesis III

Organism: Salvia miltiorrhiza Bunge
Source: RedsageCyc enzyme list, placed on PMN pathways by enzyme name (computationally predicted pathway/genome database)

Reaction steps:
1. L-glutamate + ATP => γ-L-glutamyl 5-phosphate + ADP (EC 2.7.2.11; GLUTKIN-RXN)
   enzyme: glutamate 5-kinase, encoded by SMIL_00003276
2. γ-L-glutamyl 5-phosphate + NADPH + H+ => L-glutamate 5-semialdehyde + phosphate + NADP+ (EC 1.2.1.41; GLUTSEMIALDEHYDROG-RXN)
   enzyme: glutamate-5-semialdehyde dehydrogenase, encoded by SMIL_00003276
3. L-ornithine + 2-oxoglutarate => L-glutamate + L-glutamate 5-semialdehyde (EC 2.6.1.13; ORNITHINE-GLU-AMINOTRANSFERASE-RXN)
   enzyme: ornithine aminotransferase, encoded by SMIL_00017659
4. L-glutamate 5-semialdehyde <=> H+ + H2O + (S)-1-pyrroline-5-carboxylate (SPONTPRO-RXN; spontaneous)
   follows step 2
5. (S)-1-pyrroline-5-carboxylate + NAD(P)H + 2 H+ => L-proline + NAD(P)+ (EC 1.5.1.2; PYRROLINECARBREDUCT-RXN)
   enzyme: pyrroline-5-carboxylate reductase, encoded by SMIL_00014502, SMIL_00020065

Genes (4): SMIL_00003276, SMIL_00017659, SMIL_00014502, SMIL_00020065

Identifier: PWY-3341
Pathway class: L-proline Biosynthesis
Evidence in the reference record: experimental
References: PMID 8022935, 1384052, 9576796, 8103048, 15032841, 12602867, 14742440

Summary (from the reference record of this pathway):
In addition to be a major constituent of proteins, proline also acts as an osmotic protectant in bacteria, plants and animals that are under osmotic stress. In Arabidopsis, proline can account for up to 20% of the free amino acid pool after salt stress[PMID 8022935]. There are two alternative routes in proline biosynthesis in higher plants: the ornithine and the glutamate pathways. It is also known that, as in plants, both ornithine and glutamate are precursors of proline biosynthesis in microorganisms and mammals. The plant glutamate pathway differs from that in bacteria and human. In bacteria and human, the conversion of glutamate to glutamate-5-semialdehyde (GSA) is catalyzed by two enzymes via two consecutive reactions, whereas, in higher plants the conversion is catalyzed by a bi-functional enzyme in a single reaction[PMID 1384052]. Many research activities have been devoted to understand the relative contributions of the two alternative pathways to the increased proline accumulations under stress. Measurement of free proline content and gene expression and enzyme activity levels from salt-stress treated plants[PMID 9576796] showed that in young Arabidopsis plants, both the ornithine and the glutamate pathways contribute to the increase of proline level during osmotic stress, whereas, in adult plants, only the glutamate pathway plays an important role in proline accumulation. The decreased ornithine aminotransferase (OAT) and increased pyrroline-5-carboxylate synthetase (P5CS) transcripts level in salt-stressed month bean plants suggested that the glutamate pathway is the major contributor in proline accumulation upon osmotic stress[PMID 8103048]. The same study also found that the glutamate pathway is upregulated under nitrogen limitation, whereas, the ornithine pathway is prominent under high nitrogen input. Studies of transcripts level of P5CS and OAT and their correlations with the free proline content in Medicago, however, suggested that both the ornithine and the glutamate pathways contribute to the osmotic stress-induced proline accumulation[PMID 15032841]. Abscisic acid (ABA) and salt stress stimulate proline biosynthesis in plants[PMID 12602867]. On the other hand, phospholipase D (PLD) was shown a negative regulator of proline biosynthesis in Arabidopsis thaliana[PMID 14742440]. The first reaction catalyzed by P5CS is the rate-limiting step. P5CS is primarily regulated at the transcriptional level[PMID 9351242].
